MapMan bin: Protein biosynthesis > mRNA quality control > NMD Nonsense-Mediated Decay > co-effector protein (UPF3)
Species: Physcomitrium patens
Database: MapMan bin assignment (PLAZA 5.0)
Identifier: 17.3.2.5
Parent bin: Protein biosynthesis > mRNA quality control > NMD Nonsense-Mediated Decay

Genes assigned to this bin (3):
- LOC112281420 (uncharacterized LOC112281420)
- LOC112289613 (uncharacterized LOC112289613)
- Pp3c5_6330
